EMBL GEMs Herbiconiux ginsengi CGMCC 4 3491: Glycerophospholipid metabolism
Organism: Herbiconiux ginsengi CGMCC 4 3491
103 reactions and 16 genes.
The model file names no subsystems; reactions are grouped by the subsystem or pathway that their identifiers have in BiGG, VMH, KEGG or MetaCyc, so a group may be only a fragment of its pathway.

reaction | equation | compartment | EC | gene rule | PMID
2AGPEAT120: 2-acyl-glycerophospho-ethanolamine acyltransferase (n-C12:0) | 2-Acyl-sn-glycero-3-phosphoethanolamine (n-C12:0) + ATP + Dodecanoate (n-C12:0) -> AMP + Phosphatidylethanolamine (didodecanoyl, n-C12:0) + Diphosphate | cytosol | - | WP_092554114.1 | -
2AGPEAT140: 2-acyl-glycerophospho-ethanolamine acyltransferase (n-C14:0) | 2-Acyl-sn-glycero-3-phosphoethanolamine (n-C14:0) + ATP + Tetradecanoate (n-C14:0) -> AMP + Phosphatidylethanolamine (ditetradecanoyl, n-C14:0) + Diphosphate | cytosol | - | WP_092554114.1 | -
2AGPEAT181: 2-acyl-glycerophospho-ethanolamine acyltransferase (n-C18:1) | 2-Acyl-sn-glycero-3-phosphoethanolamine (n-C18:1) + ATP + Octadecenoate (n-C18:1) -> AMP + Phosphatidylethanolamine (dioctadec-11-enoyl, n-C18:1) + Diphosphate | cytosol | - | WP_092554114.1 | -
ALR4x: Aldose reductase (acetol) | Acetol + H+ + NADH -> (R)-Propane-1,2-diol + NAD+ | cytosol | - | WP_092547550.1 | -
DAGK120: Diacylglycerol kinase (n-C12:0) | 1,2-Diacyl-sn-glycerol (didodecanoyl, n-C12:0) + ATP -> ADP + H+ + 1,2-didodecanoyl-sn-glycerol 3-phosphate | cytosol | - | WP_092554268.1 | -
DASYN120: CDP-diacylglycerol synthetase (n-C12:0) | CTP + H+ + 1,2-didodecanoyl-sn-glycerol 3-phosphate -> CDP-1,2-didodecanoylglycerol + Diphosphate | cytosol | 2.7.7.41 | - | -
PGSA120: Phosphatidylglycerol synthase (n-C12:0) | CDP-1,2-didodecanoylglycerol + Glycerol 3-phosphate -> CMP + H+ + Phosphatidylglycerophosphate (didodecanoyl, n-C12:0) | cytosol | 2.7.8.5 | WP_092558542.1 | -
PGPP120: Phosphatidylglycerol phosphate phosphatase (n-C14:0) | H2O + Phosphatidylglycerophosphate (didodecanoyl, n-C12:0) -> Phosphatidylglycerol (didodecanoyl, n-C12:0) + Phosphate | cytosol | 3.1.3.27 | - | -
DAGK140: Diacylglycerol kinase (n-C14:0) | 1,2-Diacyl-sn-glycerol (ditetradecanoyl, n-C14:0) + ATP -> ADP + H+ + 1,2-ditetradecanoyl-sn-glycerol 3-phosphate | cytosol | - | WP_092554268.1 | -
DASYN140: CDP-diacylglycerol synthetase (n-C14:0) | CTP + H+ + 1,2-ditetradecanoyl-sn-glycerol 3-phosphate -> CDP-1,2-ditetradecanoylglycerol + Diphosphate | cytosol | 2.7.7.41 | - | -
PGSA140: Phosphatidylglycerol synthase (n-C14:0) | CDP-1,2-ditetradecanoylglycerol + Glycerol 3-phosphate -> CMP + H+ + Phosphatidylglycerophosphate (ditetradecanoyl, n-C14:0) | cytosol | - | WP_092558542.1 | -
PGPP140: Phosphatidylglycerol phosphate phosphatase (n-C14:0) | H2O + Phosphatidylglycerophosphate (ditetradecanoyl, n-C14:0) -> Phosphatidylglycerol (ditetradecanoyl, n-C14:0) + Phosphate | cytosol | - | - | -
DAGK141: Diacylglycerol kinase (n-C14:1) | 1,2-Diacyl-sn-glycerol (ditetradec-7-enoyl, n-C14:1) + ATP -> ADP + H+ + 1,2-ditetradec-7-enoyl-sn-glycerol 3-phosphate | cytosol | - | WP_092554268.1 | -
DASYN141: CDP-diacylglycerol synthetase (n-C14:1) | CTP + H+ + 1,2-ditetradec-7-enoyl-sn-glycerol 3-phosphate -> CDP-1,2-ditetradec-7-enoylglycerol + Diphosphate | cytosol | 2.7.7.41 | - | -
PGSA141: Phosphatidylglycerol synthase (n-C14:1) | CDP-1,2-ditetradec-7-enoylglycerol + Glycerol 3-phosphate -> CMP + H+ + Phosphatidylglycerophosphate (ditetradec-7-enoyl, n-C14:1) | cytosol | - | WP_092558542.1 | -
PGPP141: Phosphatidylglycerol phosphate phosphatase (n-C14:1) | H2O + Phosphatidylglycerophosphate (ditetradec-7-enoyl, n-C14:1) -> Phosphatidylglycerol (ditetradec-7-enoyl, n-C14:1) + Phosphate | cytosol | - | - | -
DAGK160: Diacylglycerol kinase (n-C16:0) | 1,2-Diacyl-sn-glycerol (dihexadecanoyl, n-C16:0) + ATP -> ADP + H+ + 1,2-dihexadecanoyl-sn-glycerol 3-phosphate | cytosol | 2.7.1.107 | WP_092554268.1 | -
DASYN160: CDP-diacylglycerol synthetase (n-C16:0) | CTP + H+ + 1,2-dihexadecanoyl-sn-glycerol 3-phosphate -> CDP-1,2-dihexadecanoylglycerol + Diphosphate | cytosol | 2.7.7.41 | WP_092555260.1 | -
PGSA160: Phosphatidylglycerol synthase (n-C16:0) | CDP-1,2-dihexadecanoylglycerol + Glycerol 3-phosphate -> CMP + H+ + Phosphatidylglycerophosphate (dihexadecanoyl, n-C16:0) | cytosol | 2.7.8.5 | WP_092556933.1 or WP_092558542.1 | -
PSSA160: Phosphatidylserine syntase (n-C16:0) | CDP-1,2-dihexadecanoylglycerol + L-Serine -> CMP + H+ + Phosphatidylserine (dihexadecanoyl, n-C16:0) | cytosol | 2.7.8.8 | - | -
PSD160: Phosphatidylserine decarboxylase (n-C16:0) | H+ + Phosphatidylserine (dihexadecanoyl, n-C16:0) -> CO2 + Phosphatidylethanolamine (dihexadecanoyl, n-C16:0) | cytosol | 4.1.1.65 | - | -
DAGK161: Diacylglycerol kinase (n-C16:1) | 1,2-Diacyl-sn-glycerol (dihexadec-9-enoyl, n-C16:1) + ATP -> ADP + H+ + 1,2-dihexadec-9-enoyl-sn-glycerol 3-phosphate | cytosol | - | WP_092554268.1 | -
DASYN161: CDP-diacylglycerol synthetase (n-C16:1) | CTP + H+ + 1,2-dihexadec-9-enoyl-sn-glycerol 3-phosphate -> CDP-1,2-dihexadec-9-enoylglycerol + Diphosphate | cytosol | 2.7.7.41 | - | -
PGSA161: Phosphatidylglycerol synthase (n-C16:1) | CDP-1,2-dihexadec-9-enoylglycerol + Glycerol 3-phosphate -> CMP + H+ + Phosphatidylglycerophosphate (dihexadec-9-enoyl, n-C16:1) | cytosol | 2.7.8.5 | WP_092558542.1 | -
PGPP161: Phosphatidylglycerol phosphate phosphatase (n-C16:1) | H2O + Phosphatidylglycerophosphate (dihexadec-9-enoyl, n-C16:1) -> Phosphatidylglycerol (dihexadec-9-enoyl, n-C16:1) + Phosphate | cytosol | 3.1.3.27 | - | -
DAGK180: Diacylglycerol kinase (n-C18:0) | 1,2-Diacyl-sn-glycerol (dioctadecanoyl, n-C18:0) + ATP -> ADP + H+ + 1,2-dioctadecanoyl-sn-glycerol 3-phosphate | cytosol | - | WP_092554268.1 | -
DASYN180: CDP-diacylglycerol synthetase (n-C18:0) | CTP + H+ + 1,2-dioctadecanoyl-sn-glycerol 3-phosphate -> CDP-1,2-dioctadecanoylglycerol + Diphosphate | cytosol | 2.7.7.41 | - | -
PGSA180: Phosphatidylglycerol synthase (n-C18:0) | CDP-1,2-dioctadecanoylglycerol + Glycerol 3-phosphate -> CMP + H+ + Phosphatidylglycerophosphate (dioctadecanoyl, n-C18:0) | cytosol | 2.7.8.5 | WP_092558542.1 | -
PGPP180: Phosphatidylglycerol phosphate phosphatase (n-C18:0) | H2O + Phosphatidylglycerophosphate (dioctadecanoyl, n-C18:0) -> Phosphatidylglycerol (dioctadecanoyl, n-C18:0) + Phosphate | cytosol | 3.1.3.27 | - | -
PSSA180: Phosphatidylserine syntase (n-C18:0) | CDP-1,2-dioctadecanoylglycerol + L-Serine -> CMP + H+ + Phosphatidylserine (dioctadecanoyl, n-C18:0) | cytosol | 2.7.8.8 | - | -
PSD180: Phosphatidylserine decarboxylase (n-C18:0) | H+ + Phosphatidylserine (dioctadecanoyl, n-C18:0) -> CO2 + Phosphatidylethanolamine (dioctadecanoyl, n-C18:0) | cytosol | 4.1.1.65 | - | -
DAGK181: Diacylglycerol kinase (n-C18:1) | 1,2-Diacyl-sn-glycerol (dioctadec-11-enoyl, n-C18:1) + ATP -> ADP + H+ + 1,2-dioctadec-11-enoyl-sn-glycerol 3-phosphate | cytosol | - | WP_092554268.1 | -
DASYN181: CDP-diacylglycerol synthetase (n-C18:1) | CTP + H+ + 1,2-dioctadec-11-enoyl-sn-glycerol 3-phosphate -> CDP-1,2-dioctadec-11-enoylglycerol + Diphosphate | cytosol | 2.7.7.41 | - | -
PGSA181: Phosphatidylglycerol synthase (n-C18:1) | CDP-1,2-dioctadec-11-enoylglycerol + Glycerol 3-phosphate -> CMP + H+ + Phosphatidylglycerophosphate (dioctadec-11-enoyl, n-C18:1) | cytosol | 2.7.8.5 | WP_092558542.1 | -
PGPP181: Phosphatidylglycerol phosphate phosphatase (n-C18:1) | H2O + Phosphatidylglycerophosphate (dioctadec-11-enoyl, n-C18:1) -> Phosphatidylglycerol (dioctadec-11-enoyl, n-C18:1) + Phosphate | cytosol | 3.1.3.27 | - | -
LPLIPAL2A141: Lysophospholipase L2 (2-acylglycerophosphotidate, n-C14:1) | 2-tetradec-7-enoyl-sn-glycerol 3-phosphate + H2O -> Glycerol 3-phosphate + 2 H+ + Tetradecenoate (n-C14:1) | cytosol | 3.1.1.5 | - | -
G3PAT120: Glycerol-3-phosphate acyltransferase (C12:0) | Dodecanoyl-ACP (n-C12:0ACP) + Glycerol 3-phosphate -> 1-dodecanoyl-sn-glycerol 3-phosphate + Acyl carrier protein | cytosol | 2.3.1.15 | - | -
AGPAT120: 1-tetradecanoyl-sn-glycerol 3-phosphate O-acyltransferase (n-C12:0) | 1-dodecanoyl-sn-glycerol 3-phosphate + Dodecanoyl-ACP (n-C12:0ACP) -> Acyl carrier protein + 1,2-didodecanoyl-sn-glycerol 3-phosphate | cytosol | 2.3.1.51 | WP_092555814.1 | -
G3PAT140: Glycerol-3-phosphate acyltransferase (C14:0) | Glycerol 3-phosphate + Myristoyl-ACP (n-C14:0ACP) -> 1-tetradecanoyl-sn-glycerol 3-phosphate + Acyl carrier protein | cytosol | 2.3.1.15 | - | -
AGPAT140: 1-tetradecanoyl-sn-glycerol 3-phosphate O-acyltransferase (n-C14:0) | 1-tetradecanoyl-sn-glycerol 3-phosphate + Myristoyl-ACP (n-C14:0ACP) -> Acyl carrier protein + 1,2-ditetradecanoyl-sn-glycerol 3-phosphate | cytosol | 2.3.1.51 | WP_092555814.1 | -
G3PAT141: Glycerol-3-phosphate acyltransferase (C14:1) | Glycerol 3-phosphate + Cis-tetradec-7-enoyl-[acyl-carrier protein] (n-C14:1) -> 1-tetradec-7-enoyl-sn-glycerol 3-phosphate + Acyl carrier protein | cytosol | 2.3.1.15 | - | -
AGPAT141: 1-tetradec-7-enoyl-sn-glycerol 3-phosphate O-acyltransferase (n-C14:1) | 1-tetradec-7-enoyl-sn-glycerol 3-phosphate + Cis-tetradec-7-enoyl-[acyl-carrier protein] (n-C14:1) -> Acyl carrier protein + 1,2-ditetradec-7-enoyl-sn-glycerol 3-phosphate | cytosol | 2.3.1.51 | WP_092555814.1 | -
G3PAT160: Glycerol-3-phosphate acyltransferase (C16:0) | Glycerol 3-phosphate + Palmitoyl-ACP (n-C16:0ACP) -> 1-hexadecanoyl-sn-glycerol 3-phosphate + Acyl carrier protein | cytosol | 2.3.1.15 | - | -
AGPAT160: 1-hexadecanoyl-sn-glycerol 3-phosphate O-acyltransferase (n-C16:0) | 1-hexadecanoyl-sn-glycerol 3-phosphate + Palmitoyl-ACP (n-C16:0ACP) -> Acyl carrier protein + 1,2-dihexadecanoyl-sn-glycerol 3-phosphate | cytosol | 2.3.1.51 | WP_092553847.1 or WP_092554120.1 or WP_092555814.1 | -
G3PAT161: Glycerol-3-phosphate acyltransferase (C16:1) | Glycerol 3-phosphate + Cis-hexadec-9-enoyl-[acyl-carrier protein] (n-C16:1) -> 1-hexadec-9-enoyl-sn-glycerol 3-phosphate + Acyl carrier protein | cytosol | 2.3.1.15 | - | -
AGPAT161: 1-hexadec-7-enoyl-sn-glycerol 3-phosphate O-acyltransferase (n-C16:1) | 1-hexadec-9-enoyl-sn-glycerol 3-phosphate + Cis-hexadec-9-enoyl-[acyl-carrier protein] (n-C16:1) -> Acyl carrier protein + 1,2-dihexadec-9-enoyl-sn-glycerol 3-phosphate | cytosol | 2.3.1.51 | WP_092555814.1 | -
G3PAT180: Glycerol-3-phosphate acyltransferase (C18:0) | Glycerol 3-phosphate + Octadecanoyl-ACP (n-C18:0ACP) -> 1-octadecanoyl-sn-glycerol 3-phosphate + Acyl carrier protein | cytosol | 2.3.1.15 | - | -
AGPAT180: 1-octadecanoyl-sn-glycerol 3-phosphate O-acyltransferase (n-C18:0) | 1-octadecanoyl-sn-glycerol 3-phosphate + Octadecanoyl-ACP (n-C18:0ACP) -> Acyl carrier protein + 1,2-dioctadecanoyl-sn-glycerol 3-phosphate | cytosol | 2.3.1.51 | WP_092555814.1 | -
G3PAT181: Glycerol-3-phosphate acyltransferase (C18:1) | Glycerol 3-phosphate + Cis-octadec-11-enoyl-[acyl-carrier protein] (n-C18:1) -> 1-octadec-11-enoyl-sn-glycerol 3-phosphate + Acyl carrier protein | cytosol | 2.3.1.15 | - | -
AGPAT181: 1-octadec-7-enoyl-sn-glycerol 3-phosphate O-acyltransferase (n-C18:1) | 1-octadec-11-enoyl-sn-glycerol 3-phosphate + Cis-octadec-11-enoyl-[acyl-carrier protein] (n-C18:1) -> Acyl carrier protein + 1,2-dioctadec-11-enoyl-sn-glycerol 3-phosphate | cytosol | 2.3.1.51 | WP_092555814.1 | -
G3PD1: Glycerol-3-phosphate dehydrogenase (NAD) | Glycerol 3-phosphate + NAD+ <-> Dihydroxyacetone phosphate + H+ + NADH | cytosol | 1.1.1.94 | WP_092547853.1 or WP_092556181.1 | -
2AGPEAT141: 2-acyl-glycerophospho-ethanolamine acyltransferase (n-C14:1) | 2-Acyl-sn-glycero-3-phosphoethanolamine (n-C14:1) + ATP + Tetradecenoate (n-C14:1) -> AMP + Phosphatidylethanolamine (ditetradec-7-enoyl, n-C14:1) + Diphosphate | cytosol | - | WP_092554114.1 | -
LPLIPAL2A161: Lysophospholipase L2 (2-acylglycerophosphotidate, n-C16:1) | 2-hexadec-9-enoyl-sn-glycerol 3-phosphate + H2O -> Glycerol 3-phosphate + 2 H+ + Hexadecenoate (n-C16:1) | cytosol | - | - | -
2AGPEAT161: 2-acyl-glycerophospho-ethanolamine acyltransferase (n-C16:1) | 2-Acyl-sn-glycero-3-phosphoethanolamine (n-C16:1) + ATP + Hexadecenoate (n-C16:1) -> AMP + Phosphatidylethanolamine (dihexadec-9enoyl, n-C16:1) + Diphosphate | cytosol | - | WP_092554114.1 | -
LPLIPAL2E160: Lysophospholipase L2 (2-acylglycerophosphoethanolamine, n-C16:0) | 2-Acyl-sn-glycero-3-phosphoethanolamine (n-C16:0) + H2O -> Sn-Glycero-3-phosphoethanolamine + H+ + Hexadecanoate (n-C16:0) | cytosol | 3.1.1.5 | WP_092550040.1 | -
GPDDA2: Glycerophosphodiester phosphodiesterase (Glycerophosphoethanolamine) | Sn-Glycero-3-phosphoethanolamine + H2O -> Ethanolamine + Glycerol 3-phosphate + H+ | cytosol | 3.1.4.46 | WP_092547839.1 or WP_092553241.1 | -
2AGPEAT160: 2-acyl-glycerophospho-ethanolamine acyltransferase (n-C16:0) | 2-Acyl-sn-glycero-3-phosphoethanolamine (n-C16:0) + ATP + Hexadecanoate (n-C16:0) -> AMP + Phosphatidylethanolamine (dihexadecanoyl, n-C16:0) + Diphosphate | cytosol | 2.3.1.40 | WP_092554114.1 | -
2AGPGAT160: 2-acyl-glycerophospho-glycerol acyltransferase (n-C16:0) | 2-Acyl-sn-glycero-3-phosphoglycerol (n-C16:0) + ATP + Hexadecanoate (n-C16:0) -> AMP + Phosphatidylglycerol (dihexadecanoyl, n-C16:0) + Diphosphate | cytosol | - | WP_092554114.1 | -
LPLIPAL2E180: Lysophospholipase L2 (2-acylglycerophosphoethanolamine, n-C18:0) | 2-Acyl-sn-glycero-3-phosphoethanolamine (n-C18:0) + H2O -> Sn-Glycero-3-phosphoethanolamine + H+ + Octadecanoate (n-C18:0) | cytosol | 3.1.1.5 | WP_092550040.1 | -
2AGPEAT180: 2-acyl-glycerophospho-ethanolamine acyltransferase (n-C18:0) | 2-Acyl-sn-glycero-3-phosphoethanolamine (n-C18:0) + ATP + Octadecanoate (n-C18:0) -> AMP + Phosphatidylethanolamine (dioctadecanoyl, n-C18:0) + Diphosphate | cytosol | 2.3.1.40 | WP_092554114.1 | -
PGPP160pp: Phosphatidylglycerol phosphate phosphatase (periplasm, n-C16:0) | H2O + Phosphatidylglycerophosphate (dihexadecanoyl, n-C16:0) -> Phosphatidylglycerol (dihexadecanoyl, n-C16:0) + Phosphate | periplasm | 3.1.3.27 | - | -
CLPNS160pp: Cardiolipin synthase (periplasmic, n-C16:0) | 2 Phosphatidylglycerol (dihexadecanoyl, n-C16:0) <-> Cardiolipin (tetrahexadecanoyl, n-C16:0) + Glycerol | periplasm | - | WP_092548299.1 or WP_092552381.1 | -
CLPNH160pp: Cardiolipin hydrolase (periplasm, n-C16:0) | Cardiolipin (tetrahexadecanoyl, n-C16:0) + H2O -> H+ + 1,2-dihexadecanoyl-sn-glycerol 3-phosphate + Phosphatidylglycerol (dihexadecanoyl, n-C16:0) | periplasm | - | - | -
PAPA160pp: Phosphatidate phosphatase (periplasmic, n-C16:0) | H2O + 1,2-dihexadecanoyl-sn-glycerol 3-phosphate -> 1,2-Diacyl-sn-glycerol (dihexadecanoyl, n-C16:0) + Phosphate | periplasm | 3.1.3.4 | - | -
PLIPA1G160pp: Phospholipase A1 (phosphatidylglycerol, n-C16:0) (periplasm) | H2O + Phosphatidylglycerol (dihexadecanoyl, n-C16:0) -> 2-Acyl-sn-glycero-3-phosphoglycerol (n-C16:0) + H+ + Hexadecanoate (n-C16:0) | periplasm | - | - | -
CLPNS120pp: Cardiolipin synthase (periplasmic, n-C12:0) | 2 Phosphatidylglycerol (didodecanoyl, n-C12:0) <-> Cardiolipin (tetradodecanoyl, n-C12:0) + Glycerol | periplasm | - | WP_092548299.1 or WP_092552381.1 | -
CLPNH120pp: Cardiolipin hydrolase (periplasm, n-C12:0) | Cardiolipin (tetradodecanoyl, n-C12:0) + H2O -> H+ + 1,2-didodecanoyl-sn-glycerol 3-phosphate + Phosphatidylglycerol (didodecanoyl, n-C12:0) | periplasm | - | - | -
PAPA120pp: Phosphatidate phosphatase (periplasmic, n-C12:0) | H2O + 1,2-didodecanoyl-sn-glycerol 3-phosphate -> 1,2-Diacyl-sn-glycerol (didodecanoyl, n-C12:0) + Phosphate | periplasm | - | - | -
PLIPA2A120pp: Phospholipase A2 (phosphatidate, n-C12:0) (periplasm) | H2O + 1,2-didodecanoyl-sn-glycerol 3-phosphate -> 1-dodecanoyl-sn-glycerol 3-phosphate + Dodecanoate (n-C12:0) + H+ | periplasm | 3.1.1.4 | - | -
LPLIPAL1A120pp: Lysophospholipase L1 (2-acylglycerophosphotidate, n-C12:0) (periplasm) | 1-dodecanoyl-sn-glycerol 3-phosphate + H2O -> Dodecanoate (n-C12:0) + Glycerol 3-phosphate + H+ | periplasm | 3.1.1.5 | - | -
CLPNS140pp: Cardiolipin synthase (periplasmic, n-C14:0) | 2 Phosphatidylglycerol (ditetradecanoyl, n-C14:0) <-> Cardiolipin (tetratetradecanoyl, n-C14:0) + Glycerol | periplasm | - | WP_092548299.1 | -
CLPNH140pp: Cardiolipin hydrolase (periplasm, n-C14:0) | Cardiolipin (tetratetradecanoyl, n-C14:0) + H2O -> H+ + 1,2-ditetradecanoyl-sn-glycerol 3-phosphate + Phosphatidylglycerol (ditetradecanoyl, n-C14:0) | periplasm | - | - | -
PAPA140pp: Phosphatidate phosphatase (periplasmic, n-C14:0) | H2O + 1,2-ditetradecanoyl-sn-glycerol 3-phosphate -> 1,2-Diacyl-sn-glycerol (ditetradecanoyl, n-C14:0) + Phosphate | periplasm | - | - | -
PLIPA2A140pp: Phospholipase A2 (phosphatidate, n-C14:0) (periplasm) | H2O + 1,2-ditetradecanoyl-sn-glycerol 3-phosphate -> 1-tetradecanoyl-sn-glycerol 3-phosphate + H+ + Tetradecanoate (n-C14:0) | periplasm | 3.1.1.4 | - | -
LPLIPAL1A140pp: Lysophospholipase L1 (2-acylglycerophosphotidate, n-C14:0) (periplasm) | 1-tetradecanoyl-sn-glycerol 3-phosphate + H2O -> Glycerol 3-phosphate + H+ + Tetradecanoate (n-C14:0) | periplasm | 3.1.1.5 | - | -
CLPNS141pp: Cardiolipin synthase (periplasmic, n-C14:1) | 2 Phosphatidylglycerol (ditetradec-7-enoyl, n-C14:1) <-> Cardiolipin (tetratetradec-7-enoyl, n-C14:1) + Glycerol | periplasm | - | WP_092548299.1 | -
CLPNH141pp: Cardiolipin hydrolase (periplasm, n-C14:1) | Cardiolipin (tetratetradec-7-enoyl, n-C14:1) + H2O -> H+ + 1,2-ditetradec-7-enoyl-sn-glycerol 3-phosphate + Phosphatidylglycerol (ditetradec-7-enoyl, n-C14:1) | periplasm | - | - | -
PAPA141pp: Phosphatidate phosphatase (periplasmic, n-C14:1) | H2O + 1,2-ditetradec-7-enoyl-sn-glycerol 3-phosphate -> 1,2-Diacyl-sn-glycerol (ditetradec-7-enoyl, n-C14:1) + Phosphate | periplasm | - | - | -
PLIPA1A141pp: Phospholipase A1 (phosphatidate, n-C14:1) (periplasm) | H2O + 1,2-ditetradec-7-enoyl-sn-glycerol 3-phosphate -> 2-tetradec-7-enoyl-sn-glycerol 3-phosphate + Tetradecenoate (n-C14:1) | periplasm | 3.1.1.32 | - | -
CLPNS161pp: Cardiolipin synthase (periplasmic, n-C16:1) | 2 Phosphatidylglycerol (dihexadec-9-enoyl, n-C16:1) <-> Cardiolipin (tetrahexadec-9-enoyl, n-C16:1) + Glycerol | periplasm | - | WP_092548299.1 or WP_092552381.1 | -
CLPNH161pp: Cardiolipin hydrolase (periplasm, n-C16:1) | Cardiolipin (tetrahexadec-9-enoyl, n-C16:1) + H2O -> H+ + 1,2-dihexadec-9-enoyl-sn-glycerol 3-phosphate + Phosphatidylglycerol (dihexadec-9-enoyl, n-C16:1) | periplasm | - | - | -
PAPA161pp: Phosphatidate phosphatase (periplasmic, n-C16:1) | H2O + 1,2-dihexadec-9-enoyl-sn-glycerol 3-phosphate -> 1,2-Diacyl-sn-glycerol (dihexadec-9-enoyl, n-C16:1) + Phosphate | periplasm | - | - | -
PLIPA1A161pp: Phospholipase A1 (phosphatidate, n-C16:1) (periplasm) | H2O + 1,2-dihexadec-9-enoyl-sn-glycerol 3-phosphate -> 2-hexadec-9-enoyl-sn-glycerol 3-phosphate + Hexadecenoate (n-C16:1) | periplasm | - | - | -
CLPNS180pp: Cardiolipin synthase (periplasmic, n-C18:0) | 2 Phosphatidylglycerol (dioctadecanoyl, n-C18:0) <-> Cardiolipin (tetraoctadecanoyl, n-C18:0) + Glycerol | periplasm | - | WP_092548299.1 or WP_092552381.1 | -
CLPNH180pp: Cardiolipin hydrolase (periplasm, n-C18:0) | Cardiolipin (tetraoctadecanoyl, n-C18:0) + H2O -> H+ + 1,2-dioctadecanoyl-sn-glycerol 3-phosphate + Phosphatidylglycerol (dioctadecanoyl, n-C18:0) | periplasm | - | - | -
PAPA180pp: Phosphatidate phosphatase (periplasmic, n-C18:0) | H2O + 1,2-dioctadecanoyl-sn-glycerol 3-phosphate -> 1,2-Diacyl-sn-glycerol (dioctadecanoyl, n-C18:0) + Phosphate | periplasm | - | - | -
CLPNS181pp: Cardiolipin synthase (periplasmic, n-C18:1) | 2 Phosphatidylglycerol (dioctadec-11-enoyl, n-C18:1) <-> Cardiolipin (tetraoctadec-11-enoyl, n-C18:1) + Glycerol | periplasm | - | WP_092548299.1 or WP_092552381.1 | -
CLPNH181pp: Cardiolipin hydrolase (periplasm, n-C18:1) | Cardiolipin (tetraoctadec-11-enoyl, n-C18:1) + H2O -> H+ + 1,2-dioctadec-11-enoyl-sn-glycerol 3-phosphate + Phosphatidylglycerol (dioctadec-11-enoyl, n-C18:1) | periplasm | - | - | -
PAPA181pp: Phosphatidate phosphatase (periplasmic, n-C18:1) | H2O + 1,2-dioctadec-11-enoyl-sn-glycerol 3-phosphate -> 1,2-Diacyl-sn-glycerol (dioctadec-11-enoyl, n-C18:1) + Phosphate | periplasm | - | - | -
PLIPA2A181pp: Phospholipase A2 (phosphatidate, n-C18:1) (periplasm) | H2O + 1,2-dioctadec-11-enoyl-sn-glycerol 3-phosphate -> 1-octadec-11-enoyl-sn-glycerol 3-phosphate + H+ + Octadecenoate (n-C18:1) | periplasm | - | - | -
LPLIPAL1A181pp: Lysophospholipase L1 (2-acylglycerophosphotidate, n-C18:1) (periplasm) | 1-octadec-11-enoyl-sn-glycerol 3-phosphate + H2O -> Glycerol 3-phosphate + H+ + Octadecenoate (n-C18:1) | periplasm | - | - | -
PGPP180pp: Phosphatidylglycerol phosphate phosphatase (periplasm, n-C18:0) | H2O + Phosphatidylglycerophosphate (dioctadecanoyl, n-C18:0) -> Phosphatidylglycerol (dioctadecanoyl, n-C18:0) + Phosphate | periplasm | 3.1.3.27 | - | -
PLIPA1E120pp: Phospholipase A1 (phosphatidylethanolamine, n-C12:0) (periplasm) | H2O + Phosphatidylethanolamine (didodecanoyl, n-C12:0) -> 2-Acyl-sn-glycero-3-phosphoethanolamine (n-C12:0) + Dodecanoate (n-C12:0) + H+ | periplasm | - | - | -
PLIPA1E140pp: Phospholipase A1 (phosphatidylethanolamine, n-C14:0) (periplasm) | H2O + Phosphatidylethanolamine (ditetradecanoyl, n-C14:0) -> 2-Acyl-sn-glycero-3-phosphoethanolamine (n-C14:0) + H+ + Tetradecanoate (n-C14:0) | periplasm | - | - | -
PLIPA1E141pp: Phospholipase A1 (phosphatidylethanolamine, n-C14:1) (periplasm) | H2O + Phosphatidylethanolamine (ditetradec-7-enoyl, n-C14:1) -> 2-Acyl-sn-glycero-3-phosphoethanolamine (n-C14:1) + H+ + Tetradecenoate (n-C14:1) | periplasm | - | - | -
PLIPA1E160pp: Phospholipase A1 (phosphatidylethanolamine, n-C16:0) (periplasm) | H2O + Phosphatidylethanolamine (dihexadecanoyl, n-C16:0) -> 2-Acyl-sn-glycero-3-phosphoethanolamine (n-C16:0) + H+ + Hexadecanoate (n-C16:0) | periplasm | 3.1.1.32 | - | -
PLIPA1E161pp: Phospholipase A1 (phosphatidylethanolamine, n-C16:1) (periplasm) | H2O + Phosphatidylethanolamine (dihexadec-9enoyl, n-C16:1) -> 2-Acyl-sn-glycero-3-phosphoethanolamine (n-C16:1) + H+ + Hexadecenoate (n-C16:1) | periplasm | - | - | -
PLIPA1E180pp: Phospholipase A1 (phosphatidylethanolamine, n-C18:0) (periplasm) | H2O + Phosphatidylethanolamine (dioctadecanoyl, n-C18:0) -> 2-Acyl-sn-glycero-3-phosphoethanolamine (n-C18:0) + H+ + Octadecanoate (n-C18:0) | periplasm | 3.1.1.32 | - | -
PLIPA1E181pp: Phospholipase A1 (phosphatidylethanolamine, n-C18:1) (periplasm) | H2O + Phosphatidylethanolamine (dioctadec-11-enoyl, n-C18:1) -> 2-Acyl-sn-glycero-3-phosphoethanolamine (n-C18:1) + H+ + Octadecenoate (n-C18:1) | periplasm | - | - | -
CDAPPA160190: CDP-Diacylglycerol pyrophostatase (C16:0, C19:0) | H2O + Cdp diacylglycerol (C16:0, C19:0) -> CMP + 2 H+ + 1,2-sn-glycerol 3-phosphate | cytosol | - | - | -
DASYN160190: CDP-diacylglycerol synthetase (C16:0, C19:0) | CTP + H+ + 1,2-sn-glycerol 3-phosphate -> Diphosphate + Cdp diacylglycerol (C16:0, C19:0) | cytosol | - | WP_092555260.1 | -
CDAPPA190 | H2O + Cdp diacylglycerol (C19:0, C19:0) -> CMP + 2 H+ + 1,2-sn-glycerol 3-phosphate | cytosol | - | - | -
DASYN190190 | CTP + H+ + 1,2-sn-glycerol 3-phosphate -> Diphosphate + Cdp diacylglycerol (C19:0, C19:0) | cytosol | - | WP_092555260.1 | -